One subsystem of EMBL GEMs Aneurinibacillus tyrosinisolvens LL 002, a genome-scale metabolic model of Aneurinibacillus tyrosinisolvens LL 002: 4 reactions and 5 genes.
The model file names no subsystems; reactions are grouped by the subsystem or pathway that their identifiers have in BiGG, VMH, KEGG or MetaCyc, so a group may be only a fragment of its pathway.

1. Glycerate kinase, EC 2.7.1.31
   ATP + (R)-Glycerate → 3-Phospho-D-glycerate + ADP + H+  (cytosol)
   Genes: WP_047152318.1 or WP_047153935.1

2. Glycolate dehydrogenase (NAD), EC 1.1.1.79
   Glyoxylate + H+ + Nicotinamide adenine dinucleotide - reduced → Glycolate + Nicotinamide adenine dinucleotide  (cytosol)
   Genes: WP_047153023.1 or WP_047154039.1 or WP_082130098.1

3. Glycolate dehydrogenase (NADP), EC 1.1.1.79
   Glyoxylate + H+ + Nicotinamide adenine dinucleotide phosphate - reduced → Glycolate + Nicotinamide adenine dinucleotide phosphate  (cytosol)
   Genes: WP_047153023.1 or WP_047154039.1

4. OXACOAL, EC 6.2.1.8
   ATP + Coenzyme A + Oxalate → AMP + Oxalyl-CoA + Diphosphate  (cytosol)

Subsystem: Glyoxylate Metabolism